Organism: Pseudomonas segetis. Proteins placed by automatic annotation (unreviewed entries).

Sub-pathway: AMP from ADP
Step 1 of 1: adenylate kinase (EC 2.7.4.3). Genes: adk (SAMN05216255_0493, A0A238ZK97)
  AMP + ATP = 2 ADP [RHEA:12973]

Sub-pathway: AMP from adenine
Step 1 of 1: adenine phosphoribosyltransferase (EC 2.4.2.7). Genes: apt (SAMN05216255_4109, A0A239IZI1)
  AMP + diphosphate = 5-phospho-alpha-D-ribose 1-diphosphate + adenine [RHEA:16609]

Pathway: AMP biosynthesis via salvage pathway (purine metabolism) in Pseudomonas segetis.
